EMBL GEMs Saccharomonospora glauca K62: Fatty Acid Metabolism
Organism: Saccharomonospora glauca K62
10 reactions and 5 genes.
The model file names no subsystems; reactions are grouped by the subsystem or pathway that their identifiers have in BiGG, VMH, KEGG or MetaCyc, so a group may be only a fragment of its pathway.

1. FAO10
   ATP + 9 Coenzyme A + 7 Flavin adenine dinucleotide oxidized + 8 H2O + 8 Nicotinamide adenine dinucleotide + Octadecenoate (n-C18:1) => 9 Acetyl-CoA + AMP + 7 Flavin adenine dinucleotide reduced + 8 H+ + 8 Nicotinamide adenine dinucleotide - reduced + Diphosphate  (cytosol)
   Genes: WP_005465827.1 and WP_005465839.1 and WP_005465999.1 and WP_005466000.1

2. FAO11
   ATP + 8 Coenzyme A + 6 Flavin adenine dinucleotide oxidized + 7 H2O + Hexadecenoate (n-C16:1) + 7 Nicotinamide adenine dinucleotide => 8 Acetyl-CoA + AMP + 6 Flavin adenine dinucleotide reduced + 7 H+ + 7 Nicotinamide adenine dinucleotide - reduced + Diphosphate  (cytosol)
   Genes: WP_005465827.1 and WP_005465839.1 and WP_005465999.1 and WP_005466000.1

3. Fatty acid synthase  n C140 (FAS140), EC 2.3.1.85
   Dodecanoate (n-C12:0) + 3 H+ + Malonyl-CoA + 2 Nicotinamide adenine dinucleotide phosphate - reduced => CO2 + Coenzyme A + H2O + 2 Nicotinamide adenine dinucleotide phosphate + Tetradecanoate (n-C14:0)  (cytosol)
   Genes: WP_005462426.1

4. Fatty acid oxidation (tetradecanoate) (FAO1)
   ATP + 7 Coenzyme A + 6 Flavin adenine dinucleotide oxidized + 6 H2O + 6 Nicotinamide adenine dinucleotide + Tetradecanoate (n-C14:0) => 7 Acetyl-CoA + AMP + 6 Flavin adenine dinucleotide reduced + 6 H+ + 6 Nicotinamide adenine dinucleotide - reduced + Diphosphate  (cytosol)
   Genes: WP_005465827.1 and WP_005465839.1 and WP_005465999.1 and WP_005466000.1

5. PLCD
   H2O + Phosphatidyl 1D myo inositol => 1,2-Diacyl-sn-glycerol (dihexadecanoyl, n-C16:0) + H+ + 1D-myo-Inositol 1-phosphate  (cytosol)

6. PLIPA1E160, EC 3.1.1.32
   H2O + Phosphatidylethanolamine (dihexadecanoyl, n-C16:0) => 2-Acyl-sn-glycero-3-phosphoethanolamine (n-C16:0) + H+ + Hexadecanoate (n-C16:0)  (cytosol)

7. Fatty acid oxidation (n-C16:0) (FAO2)
   ATP + 8 Coenzyme A + 7 Flavin adenine dinucleotide oxidized + 7 H2O + Hexadecanoate (n-C16:0) + 7 Nicotinamide adenine dinucleotide => 8 Acetyl-CoA + AMP + 7 Flavin adenine dinucleotide reduced + 7 H+ + 7 Nicotinamide adenine dinucleotide - reduced + Diphosphate  (cytosol)
   Genes: WP_005465827.1 and WP_005465839.1 and WP_005465999.1 and WP_005466000.1

8. PLIPA1E180, EC 3.1.1.32
   H2O + Phosphatidylethanolamine (dioctadecanoyl, n-C18:0) => 2-Acyl-sn-glycero-3-phosphoethanolamine (n-C18:0) + H+ + Octadecanoate (n-C18:0)  (cytosol)

9. Fatty acid oxidation (octadecanoate) (FAO3)
   ATP + 9 Coenzyme A + 8 Flavin adenine dinucleotide oxidized + 8 H2O + 8 Nicotinamide adenine dinucleotide + Octadecanoate (n-C18:0) => 9 Acetyl-CoA + AMP + 8 Flavin adenine dinucleotide reduced + 8 H+ + 8 Nicotinamide adenine dinucleotide - reduced + Diphosphate  (cytosol)
   Genes: WP_005465827.1 and WP_005465839.1 and WP_005465999.1 and WP_005466000.1

10. FAS200
   3 H+ + Malonyl-CoA + 2 Nicotinamide adenine dinucleotide phosphate - reduced + Octadecanoate (n-C18:0) => CO2 + Coenzyme A + H2O + 2 Nicotinamide adenine dinucleotide phosphate + Arachidic acid  (cytosol)